NRAGE signals death through JNK

Organism: Canis familiaris
Source: Reactome R-CFA-193648; GO: positive regulation of apoptotic process (GO:0043065)

Inferred computationally, by protein orthology, from the curated human pathway; names of forms and residue numbers follow that pathway's proteins.

Evidence (PubMed): 12376548

Parent pathway: Cell death signalling via NRAGE, NRIF and NADE

Steps, following the curated links (steps without a link are placed after those that make their inputs):

Reaction 1: p75NTR indirectly activates RAC and Cdc42 via a guanyl-nucleotide exchange factor
RAC1:GDP [plasma membrane] + GTP [cytosol] => GDP [cytosol] + RAC1:GTP [plasma membrane]
Enzyme or catalyst: GEFs [cytosol], guanyl-nucleotide exchange factor activity
Where:
  RAC1:GDP = complex of GGC-PalmC-RAC1, GDP
  GGC-PalmC-RAC1: with S-palmitoyl-L-cysteine at 178, S-geranylgeranyl-L-cysteine at 189
  RAC1:GTP = complex of GGC-PalmC-RAC1, GTP
  GEFs = any of RASGRF2, FGD1, VAV1, VAV2, VAV3, TIAM1, TIAM2, MCF2L, ECT2, PLEKHG2, PLEKHG5, SOS1, SOS2, ABR, AKAP13, ARHGEF2, ARHGEF3, ARHGEF4, ARHGEF5, ARHGEF6, ARHGEF7, ARHGEF11, ARHGEF12, ARHGEF16, ARHGEF17, ARHGEF19, ARHGEF26, FGD2, FGD3, FGD4, Homologues of ITSN1, KALRN, MCF2, NET1, NGEF, PREX1, G13-activated p115-RhoGEF, ARHGEF10, ARHGEF10L, ARHGEF15, ARHGEF33, ARHGEF37, ARHGEF38, ARHGEF39, ARHGEF25(1-1519)
  Homologues of ITSN1 = any of A0A8I3P9Q7, ITSN1
  G13-activated p115-RhoGEF = complex of ARHGEF1, G-protein alpha (13):GTP
  G-protein alpha (13):GTP = complex of GNA13, GTP
Evidence (PubMed): 11756498

Reaction 2: GTP-bound RAC contributes to JNK activation
2 ATP + MAPK8 => phospho-MAPK8 + 2 ADP
Compartment: cytosol
Positive regulators: RAC1:GTP [plasma membrane]
Where:
  phospho-MAPK8: with O-phospho-L-threonine, O4'-phospho-L-tyrosine
Evidence (PubMed): 9520479
Followed by: step 4

Reaction 3: Active JNK moves to the nucleus and phosphorylates different transcription factors
phospho-MAPK8 [cytosol] => phospho-MAPK8 [nucleoplasm]
Evidence (PubMed): 12097334
Follows, from another pathway: TRAF6 binds to p75NTR:NRIF (in NRIF signals cell death from the nucleus)

Reaction 4: JNK phosphorylates BIM, BAD and other targets
2 ATP + BAD + BCL2L11 => phospho-BCL2L11 + phospho-BAD {O-phospho-L-serine at 91} + 2 ADP
Compartment: cytosol
Enzyme or catalyst: phospho-MAPK8, JUN kinase activity (EC 2.7.11.24)
Where:
  phospho-BCL2L11: with O-phospho-L-serine at 69
Evidence (PubMed): 15470142, 14673001

Genes (51): A0A8I3P9Q7, ABR, AKAP13, ARHGEF1, ARHGEF10, ARHGEF10L, ARHGEF11, ARHGEF12, ARHGEF15, ARHGEF16, ARHGEF17, ARHGEF19, ARHGEF2, ARHGEF25, ARHGEF26, ARHGEF3, ARHGEF33, ARHGEF37, ARHGEF38, ARHGEF39, ARHGEF4, ARHGEF5, ARHGEF6, ARHGEF7, BAD, BCL2L11, ECT2, FGD1, FGD2, FGD3, FGD4, GNA13, ITSN1, KALRN, MAPK8, MCF2, MCF2L, NET1, NGEF, PLEKHG2, PLEKHG5, PREX1, RAC1, RASGRF2, SOS1, SOS2, TIAM1, TIAM2, VAV1, VAV2, VAV3